# Protein homeostasis > ubiquitin-proteasome system > ubiquitin-fold protein deconjugation > ubiquitin deconjugation > UBP deubiquitinase activities > deubiquitinase (UBP24)

Organism: Eragrostis curvula
Source: MapMan bin assignment (PLAZA 5.0)

Genes assigned to this bin (2):
- EJB05_10715
- EJB05_56733

Identifier: 19.2.3.1.1.9
Parent bin: Protein homeostasis > ubiquitin-proteasome system > ubiquitin-fold protein deconjugation > ubiquitin deconjugation > UBP deubiquitinase activities
